Organism: Acidiphilium rubrum. Proteins placed by automatic annotation (unreviewed entries).

Sub-pathway: (S)-allantoin from urate
Step 3 of 3: 2-oxo-4-hydroxy-4-carboxy-5-ureidoimidazoline decarboxylase (EC 4.1.1.97). Genes: SAMN05421828_11134 (A0A8G2FLG1)
  5-hydroxy-2-oxo-4-ureido-2,5-dihydro-1H-imidazole-5-carboxylate + H(+) = (S)-allantoin + CO2 [RHEA:26301]

Pathway: urate degradation (purine metabolism) in Acidiphilium rubrum.
